AGORA2 Brevibacterium linens BL2, a genome-scale metabolic model of Brevibacterium linens BL2: subsystems with one or two reactions

Aminobenzoate degradation
1. 4-Nitrophenyl phosphate phosphohydrolase, EC 3.1.3.1, 3.1.3.2, 3.1.3.41
   4-nitrophenyl phosphate(2-) + H2O -> H+ + phosphate + 4-Hydroxynitrobenzene, p-Nitrophenol  (cytosol)
   Genes: g.878.peg.488

Oxidative phosphorylation
1. Cytochrome Cbb3 oxidase (Ubiquinol), EC 1.10.3.10
   4 H+ [cytosol] + 0.5 O2 [cytosol] + Ubiquinol-8 [cytosol] -> H2O [cytosol] + 4 H+ [extracellular space] + Ubiquinone-8 [cytosol]
   Genes: 321955.4.3117_7.peg or 321955.4.3124_8.peg or 321955.4.3125_6.peg or 321955.4.3126_5.peg
2. Inorganic Diphosphatase, EC 3.6.1.1
   H2O + Diphosphate -> H+ + 2 phosphate  (cytosol)
   Genes: g.878.peg.701

Drug metabolism
1. Cytidine Deaminase (Gemcitabine)
   Gemcitabine + H2O + H+ -> 2,2-Difluorodeoxyuridine + Ammonium  (cytosol)
   Genes: 321955.4.3803.peg
2. Cytosine Deaminase (5-Fluorocytosine)
   5-Fluorocytosine + H2O + H+ -> 5-Fluorouracil + Ammonium  (cytosol)
   Genes: 321955.4.1864.peg

tRNA Charging
1. Glutamyl-tRNA synthetase, EC 6.1.1.17
   ATP + L-glutamate + tRNA (Glu) -> AMP + L-Glutamyl-tRNA(Glu) + Diphosphate  (cytosol)
   Genes: g.878.peg.153

Tetrahydrobiopterin metabolism
1. GTP Cyclohydrolase I, EC 3.5.4.16
   GTP + H2O -> 7,8-dihydroneopterin 3-triphosphate(4-) + Formate + H+  (cytosol)
   Genes: 321955.4.1868_1.peg
2. Tetrahydrobiopterin-4A-Carbinolamine Dehydratase
   4a-hydroxytetrahydrobiopterin -> 6,7-dihydrobiopterin + H2O  (cytosol)
   Genes: g.878.peg.2289

Ascorbate and aldarate metabolism
1. L-gulono-1,4-lactone oxidase (EC 1.1.3.8)
   L-ascorbate + H+ <-> L-xylo-Hexulonolactone  (cytosol)
   Genes: g.878.peg.3904
2. L-gulono-1,4-lactone oxidase (EC 1.1.3.8)
   L-gulono-1,4-lactone + O2 -> Hydrogen peroxide + L-xylo-Hexulonolactone  (cytosol)
   Genes: g.878.peg.3904

Miscellaneous
1. Carboxylic Acid Dissociation, EC 4.2.1.1
   CO2 + H2O <-> H+ + Bicarbonate  (cytosol)
   Genes: g.878.peg.1875
2. Peroxidase (Multiple Substrates), EC 1.11.1.21, 1.11.1.6, 1.11.1.7
   Hydrogen peroxide + methanol -> formaldehyde + 2 H2O  (cytosol)
   Genes: (g.878.peg.1594 or g.878.peg.1495) or g.878.peg.1594

Biosynthesis of siderophore group nonribosomal peptides
1. isochorismatase, EC 3.3.2.1
   H2O + Isochorismate -> 2,3-Dihydro-2,3-dihydroxybenzoate + Pyruvate  (cytosol)
   Genes: g.878.peg.3166 or g.878.peg.2666 or g.878.peg.1209

Squalene and cholesterol synthesis
1. Isopentenyl-Diphosphate D-Isomerase, EC 5.3.3.2
   Isopentenyl diphosphate <-> Dimethylallyl diphosphate  (cytosol)
   Genes: g.878.peg.646 or g.878.peg.1644
2. Mevalonate Kinase (ATP) Cytosol
   ATP + (R)-mevalonate -> (R)-5-phosphonatomevalonate(3-) + ADP + H+  (cytosol)
   Genes: g.878.peg.1717

Lipopolysaccharide biosynthesis
1. 3-deoxy-manno-octulosonate cytidylyltransferase, EC 2.7.7.38
   CTP + 3-Deoxy-D-manno-2-octulosonate -> CMP-3-deoxy-D-manno-octulosonate + Diphosphate  (cytosol)
   Genes: g.878.peg.119

Taurine and hypotaurine metabolism
1. 3-Sulfoalanine Carboxy-Lyase, EC 4.1.1.15, 4.1.1.29
   L-cysteate(1-) + H+ -> CO2 + Taurine  (cytosol)
   Genes: g.878.peg.1076 or g.878.peg.2659

Vitamin A metabolism
1. Retinol Dehydrogenase (All-Trans), EC 1.1.1.1, 1.1.1.105
   NAD+ + All-trans-Retinol <-> H+ + NADH + All-trans-Retinal  (cytosol)
   Genes: g.878.peg.1565 or g.878.peg.433 or g.878.peg.1832 or g.878.peg.1341

Bile acid synthesis
1. Palmitoyl Coenzyme A Hydrolase
   choloyl-CoA(4-) + H2O -> Cholate + CoA + H+  (cytosol)
   Genes: g.878.peg.2222
2. Alcohol Dehydrogenase Bile Acid Biosynthesis
   NAD+ + 5beta-cholestane-3alpha,7alpha,26-triol <-> H+ + NADH + 3alpha,7alpha-dihydroxy-5beta-cholestan-26-al  (cytosol)
   Genes: g.878.peg.433 or g.878.peg.1565 or g.878.peg.1832 or g.878.peg.1341

Lipoate metabolism
1. RE1944, EC 2.3.1.65
   ATP + Lipoate <-> lipoyl-AMP(1-) + Diphosphate  (cytosol)
   Genes: g.878.peg.922 or g.878.peg.255

Steroid metabolism
1. Steryl-Sulfatase, EC 3.1.6.2
   3beta-hydroxyandrost-5-en-17-one 3-sulfate(1-) + H2O -> 3beta-hydroxyandrost-5-en-17-one + H+ + sulfate  (cytosol)
   Genes: g.878.peg.2297

Others
1. Peptide-methionine thioredoxin-disulfide S-oxidoreductase
   H2O + Peptide-L-methionine + Oxidized thioredoxin <-> Peptide-L-methionine (R)-S-oxide + Reduced thioredoxin  (cytosol)
   Genes: g.878.peg.2189

CoA catabolism
1. ATP:Pantothenate 4-Phosphotransferase, EC 2.7.1.33
   N-[(R)-pantothenoyl]-L-cysteinate + ATP <-> N-((R)-4-Phosphopantothenoyl)-L-cysteine + ADP + H+  (cytosol)
   Genes: g.878.peg.1727